Phosphatidylethanolamine biosynthesis in Paenibacillus riograndensis

Class: Phospholipid metabolism. Proteins placed by automatic annotation (unreviewed entries).

Other members. Genes: AMQ84_12015 (A0A132U1K4)
